Organism: Salmonella enterica subsp. enterica serovar Typhimurium str. LT2. Proteins placed by automatic annotation (unreviewed entries).

Member: glutathione gamma-glutamate hydrolase (EC 3.4.19.13); gamma-glutamyltransferase (EC 2.3.2.2). Genes: ggt (STM3551, Q8ZLF7)
  an S-substituted glutathione + H2O = an S-substituted L-cysteinylglycine + L-glutamate [RHEA:59468]
  an N-terminal (5-L-glutamyl)-[peptide] + an alpha-amino acid = 5-L-glutamyl amino acid + an N-terminal L-alpha-aminoacyl-[peptide] [RHEA:23904]
  glutathione + H2O = L-cysteinylglycine + L-glutamate [RHEA:28807]

Pathway: glutathione metabolism (sulfur metabolism) in Salmonella enterica subsp. enterica serovar Typhimurium str. LT2.
